A KEGG organism pathway
Organism: Cupriavidus oxalaticus (Prokaryotes > Bacteria > Betaproteobacteria > Cupriavidus)
The steps and any description are KEGG's general ones. This genome's genes are matched to them by orthology.

Reactions
UDP-alpha-D-galactose <=> UDP-glucose. UDP-glucose <=> UDP-alpha-D-galactose (R00291, EC 5.1.3.2). Catalysed by UDP-glucose 4-epimerase: galE (E0W60_07105), E0W60_34795, galE (E0W60_29755).
D-Tagatose 6-phosphate <=> D-Tagatose 1,6-bisphosphate. D-Tagatose 6-phosphate + ATP <=> D-Tagatose 1,6-bisphosphate + ADP (R03236, EC 2.7.1.11). Catalysed by 6-phosphofructokinase 2: E0W60_32895.
D-Tagatose 6-phosphate <=> D-Tagatose 1,6-bisphosphate. CTP + D-Tagatose 6-phosphate <=> CDP + D-Tagatose 1,6-bisphosphate (R03237, EC 2.7.1.11). Catalysed by 6-phosphofructokinase 2: E0W60_32895.
D-Tagatose 6-phosphate <=> D-Tagatose 1,6-bisphosphate. UTP + D-Tagatose 6-phosphate <=> UDP + D-Tagatose 1,6-bisphosphate (R03238, EC 2.7.1.11). Catalysed by 6-phosphofructokinase 2: E0W60_32895.
D-Tagatose 6-phosphate <=> D-Tagatose 1,6-bisphosphate. ITP + D-Tagatose 6-phosphate <=> IDP + D-Tagatose 1,6-bisphosphate (R03239, EC 2.7.1.11). Catalysed by 6-phosphofructokinase 2: E0W60_32895.
D-Galactose => D-Galactonate. D-Galactose + Oxygen + H2O <=> D-Galactonate + Hydrogen peroxide (R01098, EC 1.1.3.9). Catalysed by galactose oxidase: E0W60_31335, E0W60_29795.
alpha-D-Glucose <=> alpha-D-Glucose 6-phosphate. ATP + alpha-D-Glucose <=> ADP + alpha-D-Glucose 6-phosphate (R01786, EC 2.7.1.2). Catalysed by glucokinase: glk (E0W60_05965).
D-Glucose 1-phosphate <=> UDP-glucose. UTP + D-Glucose 1-phosphate <=> Diphosphate + UDP-glucose (R00289, EC 2.7.7.9). Catalysed by UTP--glucose-1-phosphate uridylyltransferase: galU (E0W60_18240), galU (E0W60_29860), galU (E0W60_31300), galU (E0W60_23015).
D-Glucose 1-phosphate <=> alpha-D-Glucose 6-phosphate (R00959, EC 5.4.2.2). Catalysed by phosphomannomutase / phosphoglucomutase: E0W60_23580.

Name of this pathway: Galactose metabolism - Cupriavidus oxalaticus
KEGG pathway cox00052
Class: Metabolism > Carbohydrate metabolism
